Folate metabolism in Bifidobacterium adolescentis ERR2221193
Subsystem of AGORA2 Bifidobacterium adolescentis ERR2221193, a genome-scale metabolic model of Bifidobacterium adolescentis ERR2221193, version 2.01. It holds 20 reactions and 18 genes.

reaction | equation | compartment | EC | gene rule | PMID
ADCS: 4-amino-4-deoxychorismate synthase | chorismate + L-glutamine -> 4-amino-4-deoxychorismate + L-glutamate | cytosol | 2.6.1.85 | ERR2221193.contigs.RAST.CDS.3931 or ERR2221193.contigs.RAST.CDS.1366 | -
ADCL: 4-aminobenzoate synthase | 4-amino-4-deoxychorismate -> 4-Aminobenzoate + proton + Pyruvate | cytosol | 4.1.3.38 | ERR2221193.contigs.RAST.CDS.3887 | -
DHPS: dihydropteroate synthase | 2-Amino-4-hydroxy-6-hydroxymethyl-7,8-dihydropteridine + 4-Aminobenzoate -> Dihydropteroate + Water | cytosol | 2.5.1.15 | ERR2221193.contigs.RAST.CDS.3532 | -
DHFS: dihydrofolate synthase | ATP + Dihydropteroate + L-glutamate -> ADP + 7,8-Dihydrofolate + proton + hydrogenphosphate | cytosol | 6.3.2.12 | (ERR2221193.contigs.RAST.CDS.883 or ERR2221193.contigs.RAST.CDS.2922) and (ERR2221193.contigs.RAST.CDS.2922 or ERR2221193.contigs.RAST.CDS.883) | -
DHFOR2: dihydrofolate reductase | 7,8-Dihydrofolate + Nicotinamide adenine dinucleotide phosphate <-> Folate + Nicotinamide adenine dinucleotide phosphate - reduced | cytosol | 1.5.1.3 | ERR2221193.contigs.RAST.CDS.3545 | -
DHFR: Dihydrofolate Reductase | 7,8-Dihydrofolate + proton + Nicotinamide adenine dinucleotide phosphate - reduced <-> Nicotinamide adenine dinucleotide phosphate + 5,6,7,8-Tetrahydrofolate | cytosol | 1.5.1.3 | ERR2221193.contigs.RAST.CDS.3545 | -
FPGS_tm: TetrahydrofolateL-glutamate gamma-ligase (ADP-forming) | ATP + L-glutamate + 5,6,7,8-Tetrahydrofolate -> ADP + proton + hydrogenphosphate + Tetrahydrofolyl-[Glu](2) | cytosol | 6.3.2.17 | (ERR2221193.contigs.RAST.CDS.2922 or ERR2221193.contigs.RAST.CDS.883) and (ERR2221193.contigs.RAST.CDS.2922 or ERR2221193.contigs.RAST.CDS.883) | -
FTHFL: Formate-Tetrahydrofolate Ligase | ATP + Formate + 5,6,7,8-Tetrahydrofolate -> 10-Formyltetrahydrofolate + ADP + hydrogenphosphate | cytosol | 6.3.2.17 | ERR2221193.contigs.RAST.CDS.3776 or ERR2221193.contigs.RAST.CDS.1468 | -
FPGS7: Folylpolyglutamate Synthetase (10Fthf) | 10-Formyltetrahydrofolate + ATP + 4 L-glutamate -> 10-formyltetrahydrofolate-[Glu](5) + ADP + 3 Water + proton + hydrogenphosphate | cytosol | 6.3.2.17 | (ERR2221193.contigs.RAST.CDS.2922 or ERR2221193.contigs.RAST.CDS.883) and (ERR2221193.contigs.RAST.CDS.883 or ERR2221193.contigs.RAST.CDS.2922) | -
MTHFC: Methenyltetrahydrofolate Cyclohydrolase | Water + 5,10-Methenyltetrahydrofolate <-> 10-Formyltetrahydrofolate + proton | cytosol | 3.5.4.9 | (ERR2221193.contigs.RAST.CDS.3776 or ERR2221193.contigs.RAST.CDS.1468) or ((ERR2221193.contigs.RAST.CDS.1756 or ERR2221193.contigs.RAST.CDS.3160) and (ERR2221193.contigs.RAST.CDS.3160 or ERR2221193.contigs.RAST.CDS.1756)) | -
FOLD3: dihydropteroate synthase | 2-Amino-4-hydroxy-6-hydroxymethyl-7,8-dihydropteridine diphosphate + 4-Aminobenzoate -> Dihydropteroate + Diphosphate | cytosol | 2.5.1.15 | ERR2221193.contigs.RAST.CDS.3532 | -
AKP1: alkaline phosphatase (Dihydroneopterin) | 7,8-dihydroneopterin 3-triphosphate(4-) + 3 Water -> Dihydroneopterin + 2 proton + 3 hydrogenphosphate | cytosol | 3.1.3.1 | ERR2221193.contigs.RAST.CDS.3109 | -
DHNPA: dihydroneopterin aldolase | Dihydroneopterin -> 2-Amino-4-hydroxy-6-hydroxymethyl-7,8-dihydropteridine + glycolaldehyde | cytosol | 4.1.2.25 | ERR2221193.contigs.RAST.CDS.3531 | -
FTHFCL: 5-Formethyltetrahydrofolate Cyclo-Ligase | 5-formyltetrahydrofolate(2-) + ATP -> ADP + 5,10-Methenyltetrahydrofolate + hydrogenphosphate | cytosol | 6.3.3.2 | ERR2221193.contigs.RAST.CDS.992 or ERR2221193.contigs.RAST.CDS.3646 | -
MTHFD: Methylenetetrahydrofolate Dehydrogenase (NADP) | 5,10-Methylenetetrahydrofolate + Nicotinamide adenine dinucleotide phosphate <-> 5,10-Methenyltetrahydrofolate + Nicotinamide adenine dinucleotide phosphate - reduced | cytosol | 1.5.1.5 | (ERR2221193.contigs.RAST.CDS.3160 or ERR2221193.contigs.RAST.CDS.1756) and (ERR2221193.contigs.RAST.CDS.1756 or ERR2221193.contigs.RAST.CDS.3160) | -
METFR: methylenetetrahydrofolate reductase NADPH2 | 5-Methyltetrahydrofolate + Nicotinamide adenine dinucleotide phosphate <-> 2 proton + 5,10-Methylenetetrahydrofolate + Nicotinamide adenine dinucleotide phosphate - reduced | cytosol | 1.5.1.20 | ERR2221193.contigs.RAST.CDS.2402 or ERR2221193.contigs.RAST.CDS.1974 | -
r0120: GTP 7, 8-8, 9-Dihydrolase | GTP + Water -> Formamidopyrimidine nucleoside triphosphate | cytosol | 3.5.4.16 | ERR2221193.contigs.RAST.CDS.3533 | -
r0775: Formamidopyrimidine Nucleoside Triphosphate 7, 8-8, 9-Dihydrolase | Formamidopyrimidine nucleoside triphosphate + Water -> 2,5-Diaminopyrimidine nucleoside triphosphate + Formate + proton | cytosol | 3.5.4.16 | ERR2221193.contigs.RAST.CDS.3533 | -
r0777: GTP 7, 8-8, 9-Dihydrolase | 2,5-Diaminopyrimidine nucleoside triphosphate -> 2,5-Diamino-6-(5-triphosphoryl-3,4-trihydroxy-2-oxopentyl)- amino-4-oxopyrimidine | cytosol | 3.5.4.16 | ERR2221193.contigs.RAST.CDS.3533 | -
r0708: 2-Amino-4-Hydroxy-6- (Erythro-1, 2, 3-Trihydroxypropyl) Dihydropteridine Triphosphate 7, 8-8, 9-Dihydrolase | 7,8-dihydroneopterin 3-triphosphate(4-) + Water -> 2,5-Diamino-6-(5-triphosphoryl-3,4-trihydroxy-2-oxopentyl)- amino-4-oxopyrimidine | cytosol | 3.5.4.16 | ERR2221193.contigs.RAST.CDS.3533 | -